Steroid hormone biosynthesis in Cryptobacterium sp. CAG:338 (metagenomic species pangenome msp_0595)
Subsystem of Gut microbiome atlas model msp_0595, a genome-scale metabolic model of Cryptobacterium sp. CAG:338 (metagenomic species pangenome msp_0595). It holds 5 reactions.
The model file names no subsystems; reactions are grouped by the subsystem or pathway that their identifiers have in BiGG, VMH, KEGG or MetaCyc, so a group may be only a fragment of its pathway.

- H2O + Estrone 3-sulfate → Sulfate + H+ + Estrone in the cytosol. Estrone 3-sulfate sulfohydrolase (EC 3.1.6.1), no gene assigned.
- NADH + H+ + Urocortisone → NAD + Cortolone in the cytosol. Cortolone:NAD+ oxidoreductase (EC 1.1.1.53), no gene assigned.
- NADH + H+ + Urocortisol → NAD + Cortol in the cytosol. Cortol:NAD+ oxidoreductase (EC 1.1.1.53), no gene assigned.
- NADH + H+ + 5beta-Pregnane-3alpha,21-diol-11,20-dione → NAD + 3alpha,20alpha,21-Trihydroxy-5beta-pregnane-11-one in the cytosol. 3alpha,20alpha,21-Trihydroxy-5beta-pregnane-11-one:NAD+ (EC 1.1.1.53), no gene assigned.
- NADH + H+ + 3alpha-Hydroxy-5beta-pregnane-20-one → NAD + Diol in the cytosol. Pregnanediol:NAD+ oxidoreductase (EC 1.1.1.53), no gene assigned.